A KEGG organism pathway
Organism: Mycetohabitans rhizoxinica (Prokaryotes > Bacteria > Betaproteobacteria > Mycetohabitans)
The steps and any description are KEGG's general ones. This genome's genes are matched to them by orthology.

## Genes
  RBRH_00242: Ceramide glucosyltransferase (EC 2.4.1.80) [K00720; EC 2.4.1.80]
  RBRH_02789: Histidine ammonia-lyase (EC 4.3.1.3) [K01745; EC 4.3.1.3]

The pathway described above: Cornified envelope formation - Mycetohabitans rhizoxinica
KEGG pathway brh04382
Class: Organismal Systems > Development and regeneration
